# Pyruvate metabolism - Sphingobacterium siyangense
KEGG pathway ssiy00620
Organism: Sphingobacterium siyangense (Prokaryotes > Bacteria > Bacteroidota > Sphingobacterium)
Derived from the reference map by orthology, which does not show that the pathway is active here.
Class: Metabolism > Carbohydrate metabolism

[Pyruvate oxidation, pyruvate => acetyl-CoA (module M00307, complete in this genome)]
Step 1: Pyruvate + Thiamin diphosphate => 2-(alpha-Hydroxyethyl)thiamine diphosphate. Pyruvate + Thiamin diphosphate <=> 2-(alpha-Hydroxyethyl)thiamine diphosphate + CO2 (R00014, EC 1.2.4.1). Catalysed by pyruvate dehydrogenase E1 component subunit alpha: pdhA (JVX97_00685); pyruvate dehydrogenase E1 component subunit beta: JVX97_03215.
Step 2: 2-(alpha-Hydroxyethyl)thiamine diphosphate + Enzyme N6-(lipoyl)lysine <=> [Dihydrolipoyllysine-residue acetyltransferase] S-acetyldihydrolipoyllysine + Thiamin diphosphate (R03270, EC 1.2.4.1). Catalysed by pyruvate dehydrogenase E1 component subunit alpha: pdhA; pyruvate dehydrogenase E1 component subunit beta: JVX97_03215.
Step 3: [Dihydrolipoyllysine-residue acetyltransferase] S-acetyldihydrolipoyllysine <=> Acetyl-CoA + Enzyme N6-(dihydrolipoyl)lysine. Acetyl-CoA + Enzyme N6-(dihydrolipoyl)lysine <=> CoA + [Dihydrolipoyllysine-residue acetyltransferase] S-acetyldihydrolipoyllysine (R02569, EC 2.3.1.12). Catalysed by pyruvate dehydrogenase E2 component (dihydrolipoyllysine-residue acetyltransferase): JVX97_00680.
Alternative to steps 1-3: Pyruvate => Acetyl-CoA. Pyruvate + CoA + NAD+ <=> Acetyl-CoA + CO2 + NADH + H+ (R00209, EC 1.2.1.104). Catalysed by pyruvate dehydrogenase E1 component subunit alpha: pdhA; pyruvate dehydrogenase E1 component subunit beta: JVX97_03215; dihydrolipoyl dehydrogenase: lpdA (JVX97_27675), lpdA (JVX97_27690), lpdA (JVX97_08915); pyruvate dehydrogenase E2 component (dihydrolipoyllysine-residue acetyltransferase): JVX97_00680.
Step 4: Enzyme N6-(dihydrolipoyl)lysine <=> Enzyme N6-(lipoyl)lysine. Enzyme N6-(dihydrolipoyl)lysine + NAD+ <=> Enzyme N6-(lipoyl)lysine + NADH + H+ (R07618, EC 1.8.1.4). Catalysed by dihydrolipoyl dehydrogenase: lpdA.

[CAM (Crassulacean acid metabolism), dark (module M00168, complete in this genome)]
Step 1: Phosphoenolpyruvate + CO2 => Oxaloacetate. Orthophosphate + Oxaloacetate <=> H2O + Phosphoenolpyruvate + CO2 (R00345, EC 4.1.1.31). Catalysed by phosphoenolpyruvate carboxylase: JVX97_23190.
Step 2: Oxaloacetate <=> (S)-Malate. (S)-Malate + NAD+ <=> Oxaloacetate + NADH + H+ (R00342, EC 1.1.1.37). Catalysed by malate dehydrogenase: JVX97_07075.

[Further reactions]
(S)-Malate <=> Pyruvate + CO2. (S)-Malate + NADP+ <=> Pyruvate + CO2 + NADPH + H+ (R00216, EC 1.1.1.40). Catalysed by malate dehydrogenase (oxaloacetate-decarboxylating)(NADP+): JVX97_28325.
Phosphoenolpyruvate => Pyruvate. ATP + Pyruvate <=> ADP + Phosphoenolpyruvate (R00200, EC 2.7.1.40). Catalysed by pyruvate kinase: pyk (JVX97_00715).
Acetyl phosphate => Acetate. Acetyl phosphate + H2O <=> Acetate + Orthophosphate (R00317, EC 3.6.1.7). Catalysed by acylphosphatase: JVX97_00935.
Acetate <=> Acetyl adenylate. ATP + Acetate <=> Diphosphate + Acetyl adenylate (R00316, EC 6.2.1.1). Catalysed by acetyl-CoA synthetase: acs (JVX97_05840).
Acetyl adenylate <=> Acetyl-CoA. Acetyl adenylate + CoA <=> AMP + Acetyl-CoA (R00236, EC 6.2.1.1). Catalysed by acetyl-CoA synthetase: acs.
Acetyl-CoA => Acetoacetyl-CoA. 2 Acetyl-CoA <=> CoA + Acetoacetyl-CoA (R00238, EC 2.3.1.9). Catalysed by acetyl-CoA C-acetyltransferase: JVX97_13315.
Pyruvate => Acetate. Pyruvate + Ubiquinone + H2O <=> Acetate + Ubiquinol + CO2 (R03145, EC 1.2.5.1). Catalysed by pyruvate dehydrogenase (quinone): JVX97_21595.
Acetate <=> Acetyl-CoA. Succinyl-CoA + Acetate <=> Acetyl-CoA + Succinate (R10343, EC 2.8.3.18). Catalysed by succinyl-CoA:acetate CoA-transferase: JVX97_27010.
Acetyl-CoA => Malonyl-CoA. ATP + Acetyl-CoA + HCO3- <=> ADP + Orthophosphate + Malonyl-CoA (R00742, EC 6.4.1.2). Catalysed by acetyl-CoA carboxylase, biotin carboxylase subunit: accC (JVX97_27340); acetyl-CoA carboxylase carboxyl transferase subunit alpha: JVX97_07765; acetyl-CoA carboxylase carboxyl transferase subunit beta: JVX97_27885; acetyl-CoA carboxylase biotin carboxyl carrier protein: accB (JVX97_27335).
Acetyl-CoA => alpha-Isopropylmalate. alpha-Isopropylmalate + CoA <=> Acetyl-CoA + 3-Methyl-2-oxobutanoic acid + H2O (R01213, EC 2.3.3.13). Catalysed by 2-isopropylmalate synthase: JVX97_05355.
(R)-Lactate <=> Pyruvate. (R)-Lactate + NAD+ <=> Pyruvate + NADH + H+ (R00704, EC 1.1.1.28). Catalysed by D-lactate dehydrogenase: JVX97_17075.
Oxaloacetate <=> Phosphoenolpyruvate. ATP + Oxaloacetate <=> ADP + Phosphoenolpyruvate + CO2 (R00341, EC 4.1.1.49). Catalysed by phosphoenolpyruvate carboxykinase (ATP): pckA (JVX97_16315).
Phosphoenolpyruvate => Pyruvate. Nucleoside triphosphate + Pyruvate <=> NDP + Phosphoenolpyruvate (R02320, EC 2.7.1.40). Catalysed by pyruvate kinase: pyk.
(S)-Malate <=> Fumarate. (S)-Malate <=> Fumarate + H2O (R01082, EC 4.2.1.2). Catalysed by fumarate hydratase, class II: fumC (JVX97_05070).
(S)-Malate <=> Oxaloacetate. (S)-Malate + FAD <=> Oxaloacetate + FADH2 (R01257, EC 1.1.5.4). Catalysed by malate dehydrogenase (quinone): JVX97_21970.
(S)-Lactate => Pyruvate. (S)-Lactate + 2 Ferricytochrome c <=> Pyruvate + 2 Ferrocytochrome c + 2 H+ (R00196, EC 1.1.2.3). Catalysed by L-lactate dehydrogenase (cytochrome): JVX97_19000.
Ethanol <=> Acetaldehyde. Ethanol + NADP+ <=> Acetaldehyde + NADPH + H+ (R00746, EC 1.1.1.2). Catalysed by alcohol dehydrogenase (NADP+): JVX97_16530, JVX97_13130.
Acetaldehyde <=> Acetate. Acetaldehyde + NAD+ + H2O <=> Acetate + NADH + H+ (R00710, EC 1.2.1.3). Catalysed by aldehyde dehydrogenase (NAD+): JVX97_26895, JVX97_14765.
Acetaldehyde <=> Acetate. Acetaldehyde + NADP+ + H2O <=> Acetate + NADPH + H+ (R00711, EC 1.2.1.-). Catalysed by aldehyde dehydrogenase: JVX97_06405.
Ethanol <=> Acetaldehyde. Ethanol + NAD+ <=> Acetaldehyde + NADH + H+ (R00754, EC 1.1.1.1). Catalysed by alcohol dehydrogenase, propanol-preferring: JVX97_09220.
(R)-S-Lactoylglutathione => (R)-Lactate. (R)-S-Lactoylglutathione + H2O <=> Glutathione + (R)-Lactate (R01736, EC 3.1.2.6). Catalysed by hydroxyacylglutathione hydrolase: JVX97_19820, JVX97_01125, JVX97_03555, JVX97_07575.
(R)-Lactaldehyde <=> Methylglyoxal. (R)-Lactaldehyde + NAD+ <=> Methylglyoxal + NADH + H+ (R02527, EC 1.1.1.79). Catalysed by glyoxylate/hydroxypyruvate reductase: JVX97_09165.
Methylglyoxal => (R)-Lactate. (R)-Lactate <=> Methylglyoxal + H2O (R09796, EC 4.2.1.130). Catalysed by D-lactate dehydratase / protein deglycase: JVX97_20385.
(R)-S-Lactoylglutathione <=> Methylglyoxal. (R)-S-Lactoylglutathione <=> Glutathione + Methylglyoxal (R02530, EC 4.4.1.5). Catalysed by lactoylglutathione lyase: JVX97_24435, JVX97_08845, JVX97_20410.

[Modules complete in this genome]
CAM (Crassulacean acid metabolism), dark (M00168)
Pyruvate oxidation, pyruvate => acetyl-CoA (M00307)
